5-phospho-alpha-D-ribose 1-diphosphate biosynthesis in Staphylothermus hellenicus DSM 12710

Class: Metabolic intermediate biosynthesis. Proteins placed by automatic annotation (unreviewed entries).

Sub-pathway: 5-phospho-alpha-D-ribose 1-diphosphate from D-ribose 5-phosphate (route I)
Step 1 of 1: ribose-phosphate diphosphokinase (EC 2.7.6.1). Genes: prs (Shell_1217, D7D970)
  D-ribose 5-phosphate + ATP = 5-phospho-alpha-D-ribose 1-diphosphate + AMP + H(+) [RHEA:15609]
